L-glutamate degradation I

Organism: Brassica oleracea var. capitata
Source: Boleracea_capitataCyc enzyme list, placed on PMN pathways by enzyme name (computationally predicted pathway/genome database)

Reactions in order:
1. L-glutamate + H2O + NAD+ => 2-oxoglutarate + ammonium + NADH + H+ (EC 1.4.1.2; GLUTAMATE-DEHYDROGENASE-RXN)
   enzyme: NAD-dependent glutamate dehydrogenase, encoded by Bol008860, Bol019739, Bol043881, Bol004717, Bol024541, Bol017721

Genes (6): Bol008860, Bol019739, Bol043881, Bol004717, Bol024541, Bol017721

Identifier: GLUTAMATE-DEG1-PWY
Synonyms: GDH shunt
Pathway class: L-glutamate Degradation
Evidence in the reference record: computational

Summary (from the reference record of this pathway):
Plants have evolved to capture available carbon and nitrogen and to maintain the balance of the two to meet different needs of cells for carbon and nitrogen compounds. The ammonia assimilation cycle, involving glutamine synthetase and glutamate synthase, and the glutamate dehydrogenase shunt (GDH shunt) play important roles in the maintenance of carbon and nitrogen balance. The former stores extra nitrogen in the form of glutamate, the latter returns carbons in the amino acid back to carbon metabolism. Under severe carbon shortage conditions, glutamate is converted to 2-oxoglutarate via the GDH shunt. 2-oxoglutarate then enters the TCA cycle and carbon metabolism. Plants lacking the capability of operating the GDH shunt, such as the glutamate dehydrogenase null mutants, have inhibited growth, especially under stress when carbon metabolism is in intense demand[PMID 8643469]. The GDH shunt is also thought to provide a means in maintaining the internal glutamate concentration which was shown remarkably constant in Arabidopsis leaves. The only enzyme involved in the GDH shunt, glutamate dehydrogenase, is NADH-dependent and is located in the mitochondria.
